S-adenosyl-L-methionine biosynthesis in Leucobacter chromiiresistens

Class: Amino-acid biosynthesis. Proteins placed by automatic annotation (unreviewed entries).

Sub-pathway: S-adenosyl-L-methionine from L-methionine
Step 1 of 1: methionine adenosyltransferase (EC 2.5.1.6). Genes: metK (NS354_04230, A0A147EQE0)
  L-methionine + ATP + H2O = S-adenosyl-L-methionine + phosphate + diphosphate [RHEA:21080]
